Target: Prickle4
Organism: Mus musculus (translated from human by orthology)
Evidence: text mining, prediction, high-throughput screens or automatic expansion of pathway diagrams; not curated as such by hand
Identifier: D3Z6Q6

Text-mined or predicted regulation:
1. Transcription factors without a cited paper, each regulates transcription of Prickle4: Ctcf [ENCODE-proximal, PAZAR, DoRothEA confidence D]; E2f4, Egr1, Ets1, Gata3, Tfap2c [PAZAR, DoRothEA confidence D]; Rad21, Sp2 [ENCODE-proximal]